# Protein biosynthesis > organelle machinery > plastidial ribosome > large ribosomal subunit proteome > component psRPL22

Organism: Chlamydomonas reinhardtii
Source: MapMan bin assignment (PLAZA 5.0)

Genes assigned to this bin (1):
- CHLRE_13g580850v5 (uncharacterized protein)

Identifier: 17.7.2.1.20
Parent bin: Protein biosynthesis > organelle machinery > plastidial ribosome > large ribosomal subunit proteome
